MapMan bin: Chromatin organisation > post-translational histone modification > histone lysine methylation > histone methylation reader activities > histone H3K36 methylation reader (EML)
Species: Asparagus officinalis
Database: MapMan bin assignment (PLAZA 5.0)
Identifier: 12.3.3.9.2
Parent bin: Chromatin organisation > post-translational histone modification > histone lysine methylation > histone methylation reader activities

Genes assigned to this bin (4):
- evm.TU.AsparagusV1_01.3313.V1.1
- evm.TU.AsparagusV1_01.3402.V1.1
- evm.TU.AsparagusV1_05.1460.V1.1
- evm.TU.AsparagusV1_05.3090.V1.1
